UDP-alpha-D-glucuronate biosynthesis in Fluviicola chungangensis

Class: Nucleotide-sugar biosynthesis. Proteins placed by automatic annotation (unreviewed entries).

Sub-pathway: UDP-alpha-D-glucuronate from UDP-alpha-D-glucose
Step 1 of 1: UDP-glucose 6-dehydrogenase (EC 1.1.1.22). Genes: FO442_07455 (A0A556N075)
  UDP-alpha-D-glucose + 2 NAD(+) + H2O = UDP-alpha-D-glucuronate + 2 NADH + 3 H(+) [RHEA:23596]
